L-lysine degradation via saccharopine pathway in Yoonia maritima

Class: Amino-acid degradation. Proteins placed by automatic annotation (unreviewed entries).

Sub-pathway: glutaryl-CoA from L-lysine
Step 6 of 6: dihydrolipoyllysine-residue succinyltransferase (EC 2.3.1.61). Genes: CLV80_10210 (A0A2T0W2Y5)
  N(6)-[(R)-dihydrolipoyl]-L-lysyl-[protein] + succinyl-CoA = N(6)-[(R)-S(8)-succinyldihydrolipoyl]-L-lysyl-[protein] + CoA [RHEA:15213]
